Phenylalanine, tyrosine and tryptophan biosynthesis in Paenibacillus terrae (strain HPL-003)
Subsystem of Path2Models BMID000000140306, a genome-scale metabolic model of Paenibacillus terrae (strain HPL-003). It holds 29 reactions and 22 genes.
The model assigns no subsystems; reactions are grouped by the KEGG pathway of their KEGG reaction, so a group may be only a fragment of its pathway. Arrows are two-way because the pipeline did not curate directions.

reaction | equation | compartment | EC | gene rule | PMID
L-serine hydro-lyase [adding 1-C-(indol-3-yl)glycerol 3-phosphate; L-tryptophan and glyceraldehyde-3-phosphate-forming] | H2O + D-glyceraldehyde 3-phosphate + L-tryptophan zwitterion <-> L-serine + (1S,2R)-1-C-(indol-3-yl)glycerol 3-phosphate(2-) | intracellular | 4.2.1.20 | HPL003_23345 or HPL003_23350 | -
(1S,2R)-1-C-(indol-3-yl)glycerol 3-phosphate D-glyceraldehyde-3-phosphate-lyase | indole + D-glyceraldehyde 3-phosphate <-> (1S,2R)-1-C-(indol-3-yl)glycerol 3-phosphate(2-) | intracellular | 4.1.2.8, 4.2.1.20 | HPL003_23345 | -
1-(2-Carboxyphenylamino)-1-deoxy-D-ribulose-5-phosphate carboxy-lyase(cyclizing) | H(+) + 1-(2-carboxylatophenylamino)-1-deoxy-D-ribulose 5-phosphate(3-) <-> CO(2) + H2O + (1S,2R)-1-C-(indol-3-yl)glycerol 3-phosphate(2-) | intracellular | 4.1.1.48 | HPL003_23360 | -
prephenate hydro-lyase (decarboxylating; phenylpyruvate-forming) | H(+) + prephenate <-> CO(2) + H2O + keto-phenylpyruvate | intracellular | 1.3.1.12, 4.2.1.51, 4.2.1.91 | HPL003_00015 | -
L-arogenate hydro-lyase (decarboxylating; L-phenylalanine-forming) | H(+) + L-arogenate(1-) <-> CO(2) + H2O + L-phenylalanine | intracellular | 4.2.1.51, 4.2.1.91 | HPL003_00015 | -
Prephenate:NAD+ oxidoreductase(decarboxylating) | prephenate + NAD(+) <-> NADH(2-) + CO(2) + 3-(4-hydroxyphenyl)pyruvate | intracellular | 1.3.1.12, 1.3.1.43, 1.3.1.52 | HPL003_23335 | -
L-tyrosine:2-oxoglutarate aminotransferase | 2-oxoglutarate + L-tyrosine zwitterion <-> 3-(4-hydroxyphenyl)pyruvate + L-glutamate | intracellular | 2.6.1.1, 2.6.1.5, 2.6.1.57, 2.6.1.9 | HPL003_21790 or HPL003_23340 | -
Prephenate:NADP+ oxidoreductase(decarboxylating) | CO(2) + 3-(4-hydroxyphenyl)pyruvate + NADPH <-> NADP(+) + prephenate | intracellular | 1.3.1.13, 1.3.1.43 | HPL003_23335 | -
Shikimate:NADP+ 3-oxidoreductase | H(+) + NADPH + 3-Dehydroshikimate <-> NADP(+) + shikimate | intracellular | 1.1.1.25, 1.1.1.282 | HPL003_12385 or HPL003_25755 | -
ATP:shikimate 3-phosphotransferase | H(+) + 3-phosphoshikimate + ADP <-> ATP + shikimate | intracellular | 2.7.1.71 | HPL003_12410 | -
Shikimate:pyrroloquinoline-quinone 3-oxidoreductase | 3-Dehydroshikimate + pyrroloquinoline quinol(3-) <-> pyrroloquinoline quinone + shikimate | intracellular | 1.1.5.8, 1.1.99.25 | HPL003_12385 or HPL003_25755 | -
shikimate:NAD+ 3-oxidoreductase | H(+) + NADH(2-) + 3-Dehydroshikimate <-> shikimate + NAD(+) | intracellular | 1.1.1.-, 1.1.1.25, 1.1.1.282 | HPL003_12385 or HPL003_25755 | -
L-phenylalanine:NAD+ oxidoreductase (deaminating) | H2O + NAD(+) + L-phenylalanine <-> H(+) + NADH(2-) + NH4(+) + keto-phenylpyruvate | intracellular | 1.4.1.20, 1.4.1.9 | HPL003_21790 or HPL003_23340 | -
chorismate pyruvate-lyase (amino-accepting; anthranilate-forming) | H(+) + anthranilate + H2O + pyruvate <-> NH4(+) + chorismate(2-) | intracellular | 4.1.3.27 | HPL003_23370 | -
5-O-(1-Carboxyvinyl)-3-phosphoshikimate phosphate-lyase (chorismate-forming) | chorismate(2-) + phosphate <-> 5-O-(1-carboxylatovinyl)-3-phosphonatoshikimate | intracellular | 4.2.3.5 | HPL003_23385 | -
Phosphoenolpyruvate:3-phosphoshikimate 5-O-(1-carboxyvinyl)-transferase | 3-phosphoshikimate + phosphoenolpyruvate <-> 5-O-(1-carboxylatovinyl)-3-phosphonatoshikimate + phosphate | intracellular | 2.5.1.19 | HPL003_24670 | -
Chorismate pyruvate-lyase (amino-accepting) | H(+) + anthranilate + pyruvate + L-glutamate <-> chorismate(2-) + L-glutamine zwitterion | intracellular | 4.1.3.27 | HPL003_23370 | -
Chorismate pyruvatemutase | chorismate(2-) <-> prephenate | intracellular | 5.4.99.5 | HPL003_00030 or HPL003_13355 or HPL003_23375 | -
L-Phenylalanine:oxygen oxidoreductase (deaminating) | H2O + dioxygen + L-phenylalanine <-> NH4(+) + keto-phenylpyruvate + hydrogen peroxide | intracellular | 1.4.3.2 | HPL003_21790 or HPL003_23340 | -
L-Tyrosine:oxygen oxidoreductase (deaminating) | H(+) + H2O + dioxygen + L-tyrosine zwitterion <-> H(+) + NH4(+) + 3-(4-hydroxyphenyl)pyruvate + hydrogen peroxide | intracellular | 1.4.3.2 | HPL003_21790 or HPL003_23340 | -
L-tyrosine:pyruvate aminotransferase | pyruvate + L-tyrosine zwitterion <-> 3-(4-hydroxyphenyl)pyruvate + L-alanine zwitterion | intracellular | 2.6.1.58 | HPL003_21790 or HPL003_23340 | -
L-phenylalanine:pyruvate aminotransferase | pyruvate + L-phenylalanine <-> keto-phenylpyruvate + L-alanine zwitterion | intracellular | 2.6.1.58 | HPL003_21790 or HPL003_23340 | -
L-Phenylalanine:2-oxoglutarate aminotransferase | 2-oxoglutarate + L-phenylalanine <-> keto-phenylpyruvate + L-glutamate | intracellular | 2.6.1.1, 2.6.1.24, 2.6.1.42, 2.6.1.5, 2.6.1.57, 2.6.1.58, 2.6.1.60, 2.6.1.7, 2.6.1.9 | HPL003_23340 or HPL003_21790 | -
L-serine hydro-lyase (adding indole; L-tryptophan-forming) | H2O + L-tryptophan zwitterion <-> indole + L-serine | intracellular | 4.2.1.122, 4.2.1.20 | HPL003_23350 or HPL003_23345 | -
Phosphoenolpyruvate:D-erythrose-4-phosphate C-(1-carboxyvinyl)transferase (phosphate hydrolysing, 2-carboxy-2-oxoethyl-forming) | H2O + D-erythrose 4-phosphate(2-) + phosphoenolpyruvate <-> 7-phospho-2-dehydro-3-deoxy-D-arabino-heptonate + phosphate | intracellular | 2.5.1.54, 4.1.2.15 | HPL003_13355 or HPL003_15730 | -
2-Dehydro-3-deoxy-D-arabino-heptonate 7-phosphate phosphate-lyase (cyclyzing) | (-)-3-dehydroquinate + phosphate <-> 7-phospho-2-dehydro-3-deoxy-D-arabino-heptonate | intracellular | 4.2.3.4, 4.6.1.3 | HPL003_23380 | -
N-(5-Phospho-D-ribosyl)anthranilate:pyrophosphate phosphoribosyl-transferase | anthranilate + 5-phosphoribosyl diphosphate <-> diphosphate(3-) + N-(5-phosphonato-beta-D-ribosyl)anthranilate | intracellular | 2.4.2.18 | HPL003_23365 or HPL003_24745 | -
N-(5-Phospho-beta-D-ribosyl)anthranilate ketol-isomerase | N-(5-phosphonato-beta-D-ribosyl)anthranilate <-> 1-(2-carboxylatophenylamino)-1-deoxy-D-ribulose 5-phosphate(3-) | intracellular | 5.3.1.24 | HPL003_23355 | -
3-Dehydroquinate hydro-lyase | H2O + 3-Dehydroshikimate <-> (-)-3-dehydroquinate | intracellular | 4.2.1.10 | HPL003_12405 | -